Protoporphyrin-IX biosynthesis in Acrocarpospora pleiomorpha

Class: Porphyrin-containing compound metabolism. Proteins placed by automatic annotation (unreviewed entries).

Sub-pathway: 5-aminolevulinate from L-glutamyl-tRNA(Glu)
Step 1 of 2: glutamyl-tRNA reductase (EC 1.2.1.70). Genes: hemA (Aple_085060, A0A5M3XWU9)
  (S)-4-amino-5-oxopentanoate + tRNA(Glu) + NADP(+) = L-glutamyl-tRNA(Glu) + NADPH + H(+) [RHEA:12344]
Step 2 of 2: glutamate-1-semialdehyde 2,1-aminomutase (EC 5.4.3.8). Genes: hemL (Aple_085010, A0A5M3XX85)
  (S)-4-amino-5-oxopentanoate = 5-aminolevulinate [RHEA:14265]

Sub-pathway: coproporphyrinogen-III from 5-aminolevulinate
Step 1 of 4: porphobilinogen synthase (EC 4.2.1.24). Genes: hemB (Aple_085030, A0A5M3XWP0)
  2 5-aminolevulinate = porphobilinogen + 2 H2O + H(+) [RHEA:24064]
Step 4 of 4: uroporphyrinogen decarboxylase (EC 4.1.1.37). Genes: hemE (Aple_079040, A0A5M3XUY1)
  uroporphyrinogen III + 4 H(+) = coproporphyrinogen III + 4 CO2 [RHEA:19865]
